(R)-mevalonate degradation in Streptococcus ictaluri 707-05

Class: Metabolic intermediate metabolism. Proteins placed by automatic annotation (unreviewed entries).

Sub-pathway: (S)-3-hydroxy-3-methylglutaryl-CoA from (R)-mevalonate
Step 1 of 1: hydroxymethylglutaryl-CoA reductase (EC 1.1.1.88). Genes: STRIC_1365 (G5K3J5)
  (R)-mevalonate + 2 NAD(+) + CoA = (3S)-3-hydroxy-3-methylglutaryl-CoA + 2 NADH + 2 H(+) [RHEA:14833]
